FMN biosynthesis in Notodromas monacha

Class: Cofactor biosynthesis. Proteins placed by automatic annotation (unreviewed entries).

Member: tubulin-glutamate carboxypeptidase (EC 3.4.17.24). Genes: NMOB1V02_LOCUS1721 (A0A7R9BG51)
  C-terminal L-alpha-aminoacyl-L-glutamyl-L-glutamyl-[tubulin] + H2O = C-terminal L-alpha-aminoacyl-L-glutamyl-[tubulin] + L-glutamate [RHEA:63792]
